superpathway of L-phenylalanine and L-tyrosine biosynthesis

Organism: Solanum lycopersicum
Source: TomatoCyc table of 20230103 (computationally predicted pathway/genome database)

Reactions in order:
[L-phenylalanine biosynthesis II]
1. chorismate => prephenate (EC 5.4.99.5; CHORISMATEMUT-RXN)
   no enzyme is linked to this step in the database
2. prephenate + L-aspartate <=> L-arogenate + oxaloacetate (EC 2.6.1.78; PREPHENATE-ASP-TRANSAMINE-RXN)
   no enzyme is linked to this step in the database
3. prephenate + L-glutamate <=> L-arogenate + 2-oxoglutarate (EC 2.6.1.79; PREPHENATE-TRANSAMINE-RXN)
   no enzyme is linked to this step in the database
   follows step 1
4. H+ + L-arogenate <=> CO2 + H2O + L-phenylalanine (EC 4.2.1.91; CARBOXYCYCLOHEXADIENYL-DEHYDRATASE-RXN)
   enzyme: arogenate dehydratase, encoded by Solyc02g080620.3, Solyc06g074530.1, Solyc11g066890.1, Solyc11g072520.3
   follows step 2
[L-tyrosine biosynthesis II]
5. L-arogenate + NADP+ => L-tyrosine + CO2 + NADPH (EC 1.3.1.78; RXN-5682)
   enzyme: arogenate dehydrogenase, encoded by Solyc06g050630.3, Solyc06g060930.1, Solyc07g007590.1, Solyc09g011870.3
   follows step 2, 3

Genes (8): Solyc02g080620, Solyc06g074530, Solyc11g066890, Solyc11g072520, Solyc06g050630, Solyc06g060930, Solyc07g007590, Solyc09g011870

Identifier: PWY-3481
Pathway class: Amino Acid Biosynthesis
Sub-pathways: L-phenylalanine biosynthesis II; L-tyrosine biosynthesis II
Evidence in the reference record: computational

Summary (from the reference record of this pathway):
The three aromatic amino acids tryptophan, tyrosine, and phenylalanine are all derived from a common precursor chorismate. In tyrosine and phenylalanine biosynthesis, chorismate is first converted to an intermediate prephenate. There are two possible routes to synthesize phenylalanine or tyrosine from the intermediate prephenate: 1) via arogenate by the activity of prephenate aminotransferase, illustrated here, or 2) via phenylpyruvate by the activity of prephenate dehydratase for phenylalanine synthesis, or via hydroxyphenylpyruvate by the activity of prephenate dehydrogenase for tyrosine synthesis. The latter route has been confirmed in many microorganisms including E.coli and yeast. In fact, the two alternative routes have been reported co-exist in microorganisms. However, compiling evidence suggests that many plants may only employ the arogenate route for phenylalanine and tyrosine synthesis. There is so far no sound evidence support the other route in plants.
